A KEGG organism pathway
Organism: Aulosira laxa (Prokaryotes > Bacteria > Cyanobacteriota > Aulosira)
The steps and any description are KEGG's general ones. This genome's genes are matched to them by orthology.

## Reactions
  Phenylpyruvate <=> L-Phenylalanine. L-Phenylalanine + 2-Oxoglutarate <=> Phenylpyruvate + L-Glutamate (R00694, EC 2.6.1.1, 2.6.1.9). Catalysed by aspartate aminotransferase: NIES50_60610; histidinol-phosphate aminotransferase: NIES50_13030, NIES50_52200.
  Phenylpyruvate => 2-Hydroxyphenylacetate. Phenylpyruvate + Oxygen <=> 2-Hydroxyphenylacetate + CO2 (R01372, EC 1.13.11.27). Catalysed by 4-hydroxyphenylpyruvate dioxygenase: NIES50_42750.
  Phenylpyruvate <=> 2-Hydroxy-3-phenylpropenoate (R01378, EC 5.3.2.1). Catalysed by phenylpyruvate tautomerase: NIES50_39050.
  2-Phenylacetamide => Phenylacetic acid. 2-Phenylacetamide + H2O <=> Phenylacetic acid + Ammonia (R02540, EC 3.5.1.4). Catalysed by amidase: NIES50_42670.
  L-Phenylalanine => 2-Phenylacetamide. L-Phenylalanine + Oxygen <=> 2-Phenylacetamide + CO2 (R00698, EC 1.11.1.21). Catalysed by catalase-peroxidase: NIES50_59350.
  L-Phenylalanine => Phenethylamine. L-Phenylalanine <=> Phenethylamine + CO2 (R00699, EC 4.1.1.28). Catalysed by aromatic-L-amino-acid/L-tryptophan decarboxylase: NIES50_58580.
  Phenethylamine <=> Phenylacetaldehyde. Phenethylamine + Oxygen + H2O <=> Phenylacetaldehyde + Ammonia + Hydrogen peroxide (R02613, EC 1.4.3.21). Catalysed by primary-amine oxidase: tynA (NIES50_09600).

Name of this pathway: Phenylalanine metabolism - Aulosira laxa
KEGG pathway alax00360
Class: Metabolism > Amino acid metabolism
